Pathway: Phagosome - Anolis carolinensis (green anole)
KEGG pathway acs04145
Organism: Anolis carolinensis (green anole) (Eukaryotes > Animals > Reptiles > Squamata)
The steps and any description are KEGG's general ones. This genome's genes are matched to them by orthology.
Class: Cellular Processes > Transport and catabolism

Phagocytosis is the process of taking in relatively large particles by a cell, and is a central mechanism in the tissue remodeling, inflammation, and defense against infectious agents. A phagosome is formed when the specific receptors on the phagocyte surface recognize ligands on the particle surface. After formation, nascent phagosomes progressively acquire digestive characteristics. This maturation of phagosomes involves regulated interaction with the other membrane organelles, including recycling endosomes, late endosomes and lysosomes. The fusion of phagosomes and lysosomes releases toxic products that kill most bacteria and degrade them into fragments. However, some bacteria have strategies to escape the bactericidal mechanisms associated with phagocytosis and survive within host phagocytes.

## Interactions and regulation (reference wiring, genes placed by orthology)
Key: -> activation, -| inhibition, => induced expression, =| repressed expression, --- binding, -+- dissociation, ..> indirect effect, -/- lost interaction, ... state change.
the complex of eea1 + rab5a/rab5b/rab5c --- pik3c3
the complex of dync1h1 group (dync1h1, dync2h1, dync1i1, dync1i2, dync1li2, dync1li1) + rab7a/rab7b/100553105 [RAB7A] + rilp --- the complex of tuba8 group (tuba8, tubal3, tuba1c, 100561212 [TUBA], 100561542 [TUBA], 100562036 [TUBA], 100562235 [TUBA], 100563259 [TUBA], 100564389 [TUBA], 100567848 [TUBA]) + tubb4a group (tubb4a, tubb4b, tubb, tubb3, tubb1, 100558358 [TUBB], 100558555 [TUBB])
tuba8 group --- tubb4a group

## Genes
pik3c3 (100552043): phosphatidylinositol 3-kinase catalytic subunit type 3 [K00914; EC 2.7.1.137]
pikfyve (100566486): phosphoinositide kinase, FYVE-type zinc finger containing [K00921; EC 2.7.1.150]
pik3ca (100562345): phosphatidylinositol-4,5-bisphosphate 3-kinase catalytic subunit alpha [K00922; EC 2.7.1.153]
pik3cb (100567254): phosphatidylinositol-4,5-bisphosphate 3-kinase catalytic subunit beta [K00922; EC 2.7.1.153]
100567364: phosphatidylinositol 4,5-bisphosphate 3-kinase catalytic subunit alpha isoform [K00922; EC 2.7.1.153]
pik3cd (100568252): phosphatidylinositol-4,5-bisphosphate 3-kinase catalytic subunit delta [K00922; EC 2.7.1.153]
alpi (100566185): alkaline phosphatase, intestinal [K01077; EC 3.1.3.1]
100566385: alkaline phosphatase [K01077; EC 3.1.3.1]
alpl (100566716): alkaline phosphatase, tissue-nonspecific isozyme [K01077; EC 3.1.3.1]
100565934: mast cell protease 1A [K01319; EC 3.4.21.20]
103281292: cathepsin G [K01319; EC 3.4.21.20]
ctsb (100563878): cathepsin B [K01363; EC 3.4.22.1]
ctsl (100561941): cathepsin L [K01365; EC 3.4.22.15]
100563896: cathepsin L1 [K01365; EC 3.4.22.15]
ctss (100560943): cathepsin S [K01368; EC 3.4.22.27]
ctsk (100561728): cathepsin K [K01371; EC 3.4.22.38]
100563621: cathepsin D [K01379; EC 3.4.23.5]
ctsd (100567238): cathepsin D [K01379; EC 3.4.23.5]
dnm1 (100556614): dynamin 1 [K01528; EC 3.6.5.5]
atp6v1h (100556458): V-type H+-transporting ATPase subunit H [K02144]
atp6v1a (100554836): V-type H+-transporting ATPase subunit A [K02145; EC 7.1.2.2]
100562722: V-type H+-transporting ATPase subunit A [K02145; EC 7.1.2.2]
atp6v0d2 (100552126): V-type H+-transporting ATPase subunit d [K02146]
atp6v0d1 (100563898): V-type H+-transporting ATPase subunit d [K02146]
atp6v1b2 (100554895): ATPase H+ transporting V1 subunit B2 [K02147]
atp6v1b1 (100561536): V-type proton ATPase subunit B, kidney isoform [K02147]
atp6v1c1 (100552063): V-type H+-transporting ATPase subunit C [K02148]
atp6v1c2 (100567244): V-type H+-transporting ATPase subunit C [K02148]
atp6v1d (100555090): V-type H+-transporting ATPase subunit D [K02149]
atp6v1e1 (100563341): V-type H+-transporting ATPase subunit E [K02150]
atp6v1f (100555703): V-type H+-transporting ATPase subunit F [K02151]
atp6v1g2 (100553432): V-type H+-transporting ATPase subunit G [K02152]
atp6v1g1 (100557056): V-type H+-transporting ATPase subunit G [K02152]
atp6v1g3 (100563475): V-type H+-transporting ATPase subunit G [K02152]
atp6v0e2 (100553963): V-type H+-transporting ATPase subunit e [K02153]
atp6v0e1 (100557545): V-type H+-transporting ATPase subunit e [K02153]
atp6v0a4 (100557621): V-type proton ATPase 116 kDa subunit a [K02154]
atp6v0a2 (100558287): ATPase H+ transporting V0 subunit a2 [K02154]
tcirg1 (100559109): T-cell immune regulator 1, ATPase H+ transporting V0 subunit a3 [K02154]
atp6v0a1 (100565909): ATPase H+ transporting V0 subunit a1 [K02154]
atp6v0c (100557326): V-type H+-transporting ATPase 16kDa proteolipid subunit [K02155]
pik3r3 (100554618): phosphoinositide-3-kinase regulatory subunit 3 [K02649]
pik3r2 (100555182): phosphoinositide-3-kinase regulatory subunit 2 [K02649]
pik3r1 (100556883): phosphoinositide-3-kinase regulatory subunit 1 [K02649]
atp6v0b (100557360): V-type H+-transporting ATPase 21kDa proteolipid subunit [K03661]
atp6ap1 (100567506): ATPase H+ transporting accessory protein 1 [K03662]
c3 (100555124): complement C3 [K03990]
100560431: A.superbus venom factor 1 [K03990]
100566793: venom factor [K03990]
100566988: A.superbus venom factor 1 [K03990]
100561184: mannose-binding protein C [K03991]
mbl2 (100561381): mannose-binding protein C [K03991]
103279619: complement receptor type 1 [K04011]
107983170: complement decay-accelerating factor, GPI-anchored-like [K04011]
rac1 (100561917): ras-related C3 botulinum toxin substrate 1 (rho family, small GTP binding protein Rac1) [K04392]
dctn1 (100558573): dynactin subunit 1 [K04648]
thbs3 (100559567): thrombospondin 3 [K04659]
thbs2 (100563584): thrombospondin 2 [K04659]
thbs4 (100563715): thrombospondin 4 [K04659]
comp (100564230): cartilage oligomeric matrix protein [K04659]
cftr (100559531): cystic fibrosis transmembrane conductance regulator [K05031; EC 5.6.1.6]
103282465: antigen peptide transporter 1 [K05653; EC 7.4.2.14]
tap2 (100559367): ATP-binding cassette, subfamily B (MDR/TAP), member 3 [K05654; EC 7.4.2.14]
actb (100337533): actin beta [K05692]
actg1 (100564373): actin gamma 1 [K05692]
100567488: actin, cytoplasmic type 5 [K05692]
100568076: actin, clone 302 [K05692]
itgb1 (100562954): integrin subunit beta 1 [K05719]
syk (100554859): spleen associated tyrosine kinase [K05855; EC 2.7.10.2]
cd36 (100557499): CD36 molecule [K06259]
itgam (100556984): integrin subunit alpha M [K06461]
itgb2 (100564287): integrin subunit beta 2 [K06464]
itga2 (100564306): integrin subunit alpha 2 [K06481]
itga5 (100566243): integrin subunit alpha 5 [K06484]
itgav (100567819): integrin subunit alpha V [K06487]
itgb3 (100560980): integrin subunit beta 3 [K06493]
100554401: tetraspanin-6 [K06497]
cd63 (100561059): CD63 molecule [K06497]
lamp1 (100559452): lysosomal associated membrane protein 1 [K06528]
lamp2 (103281633): lysosomal associated membrane protein 2 [K06528]
mrc1 (100553319): macrophage mannose receptor 1 [K06560]
100553515: macrophage mannose receptor 1 [K06560]
mrc2 (100558683): mannose receptor C type 2 [K06560]
pla2r1 (100562574): uncharacterized LOC100562574 [K06560]
103279104: macrophage mannose receptor 1 [K06560]
103281621: uncharacterized LOC103281621 [K06560]
107982279: hepatic lectin-like [K06563]
itgb5 (100557339): integrin subunit beta 5 [K06588]
100551708: major histocompatibility complex class I-related gene protein-like [K06751]
100552040: major histocompatibility complex class I-related gene protein-like [K06751]
100552169: major histocompatibility complex class I-related gene protein [K06751]
100552615: class I histocompatibility antigen, F10 alpha chain [K06751]
100554399: class I histocompatibility antigen, F10 alpha chain-like [K06751]
100554718: H-2 class I histocompatibility antigen, Q9 alpha chain [K06751]
100554781: class I histocompatibility antigen, F10 alpha chain [K06751]
100555175: major histocompatibility complex class I-related gene protein [K06751]
100559565: class I histocompatibility antigen, F10 alpha chain [K06751]
100559978: H-2 class I histocompatibility antigen, Q9 alpha chain [K06751]
100560414: major histocompatibility complex class I-related gene protein [K06751]
100564487: major histocompatibility complex class I-related gene protein-like [K06751]
100565211: major histocompatibility complex class I-related gene protein-like [K06751]
100565608: major histocompatibility complex class I-related gene protein-like [K06751]
100565740: class I histocompatibility antigen, F10 alpha chain-like [K06751]
100566979: major histocompatibility complex class I-related gene protein [K06751]
100568154: major histocompatibility complex class I-related gene protein-like [K06751]
103277534: RLA class I histocompatibility antigen, alpha chain 11/11-like [K06751]
103281720: major histocompatibility complex class I-related gene protein [K06751]
107982247: class I histocompatibility antigen, F10 alpha chain-like [K06751]
107982488: uncharacterized LOC107982488 [K06751]
100552026: H-2 class II histocompatibility antigen, E-S beta chain [K06752]
100556747: H-2 class II histocompatibility antigen, A-R alpha chain [K06752]
100558183: HLA class II histocompatibility antigen, DR alpha chain [K06752]
100565499: class II histocompatibility antigen, M alpha chain [K06752]
103281954: class II histocompatibility antigen, M beta 1 chain [K06752]
100553338: Ig epsilon chain C region [K06856]
103280740: putative V-set and immunoglobulin domain-containing-like protein IGHV4OR15-8 [K06856]
sec61g (107982990): Sec61 translocon gamma subunit [K07342]
tuba8 (100554621): tubulin alpha-8 chain [K07374]
tubal3 (100560604): tubulin alpha like 3 [K07374]
100561212: tubulin alpha-4A chain [K07374]
100561542: tubulin alpha-4A chain [K07374]
100562036: tubulin alpha-1C chain [K07374]
tuba1c (100562152): tubulin alpha-8 chain [K07374]
100562235: tubulin alpha-1A chain [K07374]
100563259: tubulin alpha-1D chain [K07374]
100564389: tubulin alpha-4 chain [K07374]
100567848: tubulin alpha-3 chain [K07374]
tubb4a (100555321): tubulin beta 4A class IVa [K07375]
100558358: tubulin beta-1 chain [K07375]
100558555: tubulin beta-7 chain [K07375]
tubb4b (100563375): tubulin beta 4B class IVb [K07375]
tubb (100563630): tubulin beta-7 chain [K07375]
tubb3 (100564092): tubulin beta 3 class III [K07375]
tubb1 (100564883): tubulin beta 1 class VI [K07375]
rac2 (100557692): ras-related C3 botulinum toxin substrate 2 (rho family, small GTP binding protein Rac2) [K07860]
rab27a (100562326): RAB27A, member RAS oncogene family [K07885]
rab27b (100558750): RAB27B, member RAS oncogene family [K07886]
rab5a (100552994): RAB5A, member RAS oncogene family [K07887]
rab5b (100563281): RAB5B, member RAS oncogene family [K07888]
rab5c (100566945): RAB5C, member RAS oncogene family [K07889]
100553105: ras-related protein Rab-7a [K07897; EC 3.6.5.2]
rab7a (100567057): RAB7A, member RAS oncogene family [K07897; EC 3.6.5.2]
rab7b (100564997): RAB7B, member RAS oncogene family [K07898]
100555174: cytochrome b-245 light chain [K08009]
ncf2 (100557373): neutrophil cytosolic factor 2 [K08010]
ncf1 (100559506): neutrophil cytosolic factor 1 [K08011]
ncf4 (100560453): neutrophil cytosolic factor 4 [K08012]
canx (100565226): calnexin [K08054]
100557361: calreticulin [K08057]
calr (100560763): calreticulin [K08057]
calr3 (103282913): calreticulin [K08057]
pik3r4 (100559866): phosphoinositide-3-kinase regulatory subunit 4 [K08333; EC 2.7.11.1]
becn1 (100568053): beclin 1 [K08334]
atg12 (100556912): autophagy related 12 [K08336]
atg7 (100562138): autophagy related 7 [K08337]
atg5 (100560368): autophagy related 5 [K08339]
gabarapl2 (100558896): GABA type A receptor associated protein like 2 [K08341]
gabarapl1 (100564768): GABA type A receptor associated protein like 1 [K08341]
atg4d (100555714): autophagy related 4D cysteine peptidase [K08342; EC 3.4.22.-]
atg4b (100560042): autophagy related 4B cysteine peptidase [K08342; EC 3.4.22.-]
atg4a (100564533): autophagy related 4A cysteine peptidase [K08342; EC 3.4.22.-]
atg4c (100566804): autophagy related 4C cysteine peptidase [K08342; EC 3.4.22.-]
atg3 (100558469): autophagy related 3 [K08343]
stx7 (100553982): syntaxin 7 [K08488]
stx18 (100557437): syntaxin 18 [K08492]
snap23 (100555446): synaptosome associated protein 23 [K08508]
vamp7 (100563227): vesicle associated membrane protein 7 [K08515]
100556109: vesicle-trafficking protein SEC22b [K08517]
sec22b (100556116): SEC22 homolog B, vesicle trafficking protein [K08517]
sec61b (100552074): Sec61 translocon beta subunit [K09481]
colec12 (100563402): collectin subfamily member 12 [K10062]
colec11 (100553078): collectin subfamily member 11 [K10066]
100561579: pulmonary surfactant-associated protein A [K10067]
100561773: pulmonary surfactant-associated protein A [K10067]
100559406: pulmonary surfactant-associated protein D [K10068]
100560984: pulmonary surfactant-associated protein D [K10068]
103279638: pulmonary surfactant-associated protein D [K10068]
m6pr (100558658): mannose-6-phosphate receptor, cation dependent [K10089]
100552635: veficolin-1 [K10104]
tlr2 (100564001): toll like receptor 2 [K10159]
100564196: toll-like receptor 2 type-2 [K10159]
100564690: toll-like receptor 2 [K10159]
103278612: toll-like receptor 2 [K10159]
cd14 (103278613): CD14 molecule [K10159]
tlr4 (100559216): toll like receptor 4 [K10160]
100555944: toll-like receptor 6 [K10169]
100556139: toll-like receptor 1 [K10169]
dync1h1 (100558418): dynein cytoplasmic 1 heavy chain 1 [K10413]
dync2h1 (100552062): dynein cytoplasmic 2 heavy chain [K10414]
dync1i1 (100552333): dynein cytoplasmic 1 intermediate chain [K10415]
dync1i2 (100554447): dynein cytoplasmic 1 intermediate chain [K10415]
dync1li2 (100556528): dynein cytoplasmic 1 light intermediate chain 2 [K10416]
dync1li1 (100566788): dynein cytoplasmic 1 light intermediate chain 1 [K10416]
dync2li1 (100552603): dynein cytoplasmic 2 light intermediate chain [K10417]
dynll1 (100552740): dynein light chain LC8-type [K10418]
dynll2 (100566649): dynein light chain LC8-type [K10418]
dynlrb2 (100565244): dynein light chain roadblock-type 2 [K10419]
dynlrb1 (100567198): dynein light chain roadblock-type 1 [K10419]
dynlt1 (100556758): dynein light chain Tctex-type 1/3 [K10420]
dynlt3 (100559781): dynein light chain Tctex-type 1/3 [K10420]
dctn2 (100554435): dynactin 2 [K10424]
dctn3 (103280696): dynactin 3 [K10425]
dctn4 (100562475): dynactin 4 [K10426]
dctn5 (100563763): dynactin 5 [K10427]
dctn6 (100559015): dynactin 6 [K10428]
map1lc3c (100554335): microtubule associated protein 1 light chain 3 gamma [K10435]
map1lc3b (100562258): microtubule associated protein 1 light chain 3 beta [K10435]
map1lc3a (100563996): microtubule associated protein 1 light chain 3 alpha [K10435]
100566691: microtubule-associated proteins 1A/1B light chain 3C [K10435]
100567371: myeloperoxidase [K10789; EC 1.11.2.2]
107983822: eosinophil peroxidase-like [K10789; EC 1.11.2.2]
sec61a1 (100567770): Sec61 translocon alpha 1 subunit [K10956]
anpep (100562984): alanyl aminopeptidase, membrane [K11140; EC 3.4.11.2]
hgs (100566601): hepatocyte growth factor-regulated tyrosine kinase substrate [K12182]
eea1 (100552393): early endosome antigen 1 [K12478]
nos1 (100562233): nitric oxide synthase 1 [K13240; EC 1.14.13.39]
stx4 (100556063): syntaxin 4 [K13502]
100556505: vesicle-associated membrane protein 1 [K13504]
vamp2 (100556857): vesicle associated membrane protein 2 [K13504]
vamp3 (100552036): vesicle associated membrane protein 3 [K13505]
stx12 (100555501): syntaxin 12 [K13813]
coro1a (100566893): coronin 1A [K13882]
rilp (103277524): Rab interacting lysosomal protein [K13883]
marco (103280772): macrophage receptor with collagenous structure [K13884]
scarb1 (100557505): scavenger receptor class B member 1 [K13885]
100554861: lysozyme C, milk isozyme [K13915; EC 3.2.1.17]
100564608: lysozyme C, milk isozyme [K13915; EC 3.2.1.17]
103277705: lysozyme C, milk isozyme [K13915; EC 3.2.1.17]
103281229: lysozyme C, milk isozyme [K13915; EC 3.2.1.17]
100551552: alpha-fetoprotein [K16141]
actr1a (100552453): ARP1 actin-related protein 1 homolog A, centractin alpha [K16575]
100562661: alpha-centractin [K16575]
actr1b (100562971): ARP1 actin-related protein 1 homolog B, centractin beta [K16575]
actr10 (100561658): actin-related protein 10 [K16576]
thbs1 (100552734): thrombospondin 1 [K16857]
atg16l1 (100566672): autophagy related 16 like 1 [K17890]
rubcn (100567356): RUN and cysteine rich domain containing beclin 1 interacting protein [K19330]
osbpl1a (100557357): oxysterol binding protein like 1A [K20174]
osbpl2 (100558938): oxysterol binding protein like 2 [K20174]
vps11 (103282854): VPS11, CORVET/HOPS core subunit [K20179]
vps16 (100563695): VPS16, CORVET/HOPS core subunit [K20180]
vps18 (100554964): VPS18, CORVET/HOPS core subunit [K20181]
vps33a (100564873): VPS33A, CORVET/HOPS core subunit [K20182]
vps39 (100555900): VPS39, HOPS complex subunit [K20183]
vps41 (100555276): VPS41, HOPS complex subunit [K20184]
mon1b (100565031): MON1 homolog B, secretory trafficking associated [K20195]
mon1a (100567383): MON1 homolog A, secretory trafficking associated [K20195]
atg16l2 (103281043): autophagy related 16 like 2 [K20868]
uvrag (100552937): UV radiation resistance associated [K21249]
cybb (100562545): cytochrome b-245 heavy chain [K21421; EC 1.-.-.-]
hvcn1 (100565790): voltage-gated hydrogen channel 1 [K22644]
dnm2 (100562272): dynamin 2 [K23484; EC 3.6.5.5]
100553275: bactericidal permeability-increasing protein [K25374]
timd4 (103279481): T-cell immunoglobulin and mucin domain-containing protein 4 [K26936]
ccz1 (100562906): CCZ1 homolog, vacuolar protein trafficking and biogenesis associated [K27045]
gapvd1 (100559964): GTPase activating protein and VPS9 domains 1 [K27566]
